# Pentose phosphate pathway - Hymenobacter sublimis
KEGG pathway hsb00030
Organism: Hymenobacter sublimis (Prokaryotes > Bacteria > Bacteroidota > Hymenobacter)
Projected from a reference pathway through KEGG orthologs, so not all of it need apply to this organism.
Class: Metabolism > Carbohydrate metabolism

The pentose phosphate pathway is a process of glucose turnover that produces NADPH as reducing equivalents and pentoses as essential parts of nucleotides. There are two different phases in the pathway. One is irreversible oxidative phase in which glucose-6P is converted to ribulose-5P by oxidative decarboxylation, and NADPH is generated. The other is reversible non-oxidative phase in which phosphorylated sugars are interconverted to generate xylulose-5P, ribulose-5P, and ribose-5P. Phosphoribosyl pyrophosphate (PRPP) formed from ribose-5P is an activated compound used in the biosynthesis of histidine and purine/pyrimidine nucleotides. This pathway map also shows the Entner-Doudoroff pathway where 6-P-gluconate is dehydrated and then cleaved into pyruvate and glyceraldehyde-3P.

## Pentose phosphate pathway, non-oxidative phase, fructose-6P => ribose-5P (module M00007, complete in this genome)
(1) D-Fructose 6-phosphate + D-Glyceraldehyde 3-phosphate <=> D-Erythrose 4-phosphate + D-Xylulose 5-phosphate (R01067, EC 2.2.1.1). Catalysed by transketolase: MWH26_10295, MWH26_10310, tkt (MWH26_10985).
(2) D-Erythrose 4-phosphate + D-Fructose 6-phosphate <=> Sedoheptulose 7-phosphate + D-Glyceraldehyde 3-phosphate. Sedoheptulose 7-phosphate + D-Glyceraldehyde 3-phosphate <=> D-Erythrose 4-phosphate + D-Fructose 6-phosphate (R08575, EC 2.2.1.2). Catalysed by transaldolase: fsa (MWH26_06140), tal (MWH26_10990).
(3) Sedoheptulose 7-phosphate + D-Glyceraldehyde 3-phosphate <=> D-Ribose 5-phosphate + D-Xylulose 5-phosphate (R01641, EC 2.2.1.1). Catalysed by transketolase: MWH26_10295, MWH26_10310, tkt.
(4) D-Xylulose 5-phosphate <=> D-Ribulose 5-phosphate. D-Ribulose 5-phosphate <=> D-Xylulose 5-phosphate (R01529, EC 5.1.3.1). Catalysed by ribulose-phosphate 3-epimerase: rpe (MWH26_08400).
(5) D-Ribulose 5-phosphate <=> D-Ribose 5-phosphate. D-Ribose 5-phosphate <=> D-Ribulose 5-phosphate (R01056, EC 5.3.1.6). Catalysed by ribose 5-phosphate isomerase B: rpiB (MWH26_17850).

## Pentose phosphate pathway (Pentose phosphate cycle) (module M00004, partly present)
(1) beta-D-Glucose 6-phosphate => D-Glucono-1,5-lactone 6-phosphate. Reaction R02736 or R10907. No gene is listed for this step.
(2) D-Glucono-1,5-lactone 6-phosphate => 6-Phospho-D-gluconate. D-Glucono-1,5-lactone 6-phosphate + H2O <=> 6-Phospho-D-gluconate (R02035, EC 3.1.1.31). Catalysed by 6-phosphogluconolactonase: MWH26_06930.
(3) 6-Phospho-D-gluconate => D-Ribulose 5-phosphate. 6-Phospho-D-gluconate + NADP+ <=> D-Ribulose 5-phosphate + CO2 + NADPH + H+ (R01528, EC 1.1.1.44). Catalysed by 6-phosphogluconate dehydrogenase: MWH26_10765. Alternatively: 6-Phospho-D-gluconate + NAD+ <=> D-Ribulose 5-phosphate + CO2 + NADH + H+ (R10221, EC 1.1.1.343). Catalysed by 6-phosphogluconate dehydrogenase: MWH26_10765.
(4) D-Ribulose 5-phosphate <=> D-Xylulose 5-phosphate. Reaction R01529 (rpe), as in step 4 of module M00007.
(5) From the product of step 3: D-Ribulose 5-phosphate <=> D-Ribose 5-phosphate. Reaction R01056 (rpiB), as in step 5 of module M00007.
(6) D-Ribose 5-phosphate + D-Xylulose 5-phosphate <=> Sedoheptulose 7-phosphate + D-Glyceraldehyde 3-phosphate. Reaction R01641 (MWH26_10295, MWH26_10310, tkt), as in step 3 of module M00007.
(7) Sedoheptulose 7-phosphate + D-Glyceraldehyde 3-phosphate <=> D-Erythrose 4-phosphate + D-Fructose 6-phosphate. Reaction R08575 (fsa, tal), as in step 2 of module M00007.
(8) D-Erythrose 4-phosphate + D-Xylulose 5-phosphate <=> D-Fructose 6-phosphate + D-Glyceraldehyde 3-phosphate. Reaction R01067 (MWH26_10295, MWH26_10310, tkt), as in step 1 of module M00007.
(9) D-Fructose 6-phosphate <=> alpha-D-Glucose 6-phosphate. alpha-D-Glucose 6-phosphate <=> D-Fructose 6-phosphate (R13199, EC 5.3.1.9). Catalysed by glucose-6-phosphate isomerase: MWH26_05375.
(10) alpha-D-Glucose 6-phosphate <=> beta-D-Glucose 6-phosphate (R02739, EC 5.3.1.9). Catalysed by glucose-6-phosphate isomerase: MWH26_05375.

## Formaldehyde assimilation, ribulose monophosphate pathway (module M00345, partly present)
(1) D-Ribulose 5-phosphate + Formaldehyde <=> D-arabino-Hex-3-ulose 6-phosphate. Reaction R05338. No gene is listed for this step.
(2) D-arabino-Hex-3-ulose 6-phosphate <=> D-Fructose 6-phosphate. Reaction R05339. No gene is listed for this step.
(3) D-Fructose 6-phosphate => D-Fructose 1,6-bisphosphate. ATP + D-Fructose 6-phosphate <=> ADP + D-Fructose 1,6-bisphosphate (R00756, EC 2.7.1.11). Catalysed by 6-phosphofructokinase 1: pfkA (MWH26_10365); 6-phosphofructokinase 2: MWH26_01615.
(4) D-Fructose 1,6-bisphosphate <=> D-Glyceraldehyde 3-phosphate. D-Fructose 1,6-bisphosphate <=> Glycerone phosphate + D-Glyceraldehyde 3-phosphate (R01068, EC 4.1.2.13). Catalysed by fructose-bisphosphate aldolase, class II: fbaA (MWH26_02460); fructose-bisphosphate aldolase, class I: MWH26_13870.

## Further reactions
  2-Dehydro-3-deoxy-6-phospho-D-gluconate <=> D-Glyceraldehyde 3-phosphate + Pyruvate (R05605, EC 4.1.2.14). Catalysed by 2-dehydro-3-deoxyphosphogluconate aldolase / (4S)-4-hydroxy-2-oxoglutarate aldolase: MWH26_05205.
  D-Ribose 5-phosphate <=> 5-Phospho-alpha-D-ribose 1-diphosphate. ATP + D-Ribose 5-phosphate <=> AMP + 5-Phospho-alpha-D-ribose 1-diphosphate (R01049, EC 2.7.6.1). Catalysed by ribose-phosphate pyrophosphokinase: MWH26_02330.
  2-Dehydro-3-deoxy-D-gluconate => 2-Dehydro-3-deoxy-6-phospho-D-gluconate. ATP + 2-Dehydro-3-deoxy-D-gluconate <=> ADP + 2-Dehydro-3-deoxy-6-phospho-D-gluconate (R01541, EC 2.7.1.45). Catalysed by 2-dehydro-3-deoxygluconokinase: MWH26_05200.
  D-Fructose 1,6-bisphosphate => D-Fructose 6-phosphate. D-Fructose 1,6-bisphosphate + H2O <=> D-Fructose 6-phosphate + Orthophosphate (R00762, EC 3.1.3.11). Catalysed by fructose-1,6-bisphosphatase I: fbp (MWH26_05220), fbp (MWH26_07210).
  alpha-D-Glucose 6-phosphate <=> beta-D-Fructose 6-phosphate (R02740, EC 5.3.1.9). Catalysed by glucose-6-phosphate isomerase: MWH26_05375.
  D-Glucono-1,5-lactone => D-Gluconic acid. D-Glucono-1,5-lactone + H2O <=> D-Gluconic acid (R01519, EC 3.1.1.17). Catalysed by gluconolactonase: MWH26_19030.
  alpha-D-Ribose 1-phosphate <=> D-Ribose 5-phosphate (R01057, EC 5.4.2.2). Catalysed by phosphoglucomutase: MWH26_11485.
  beta-D-Glucose <=> D-Glucono-1,5-lactone. beta-D-Glucose + NAD+ <=> D-Glucono-1,5-lactone + NADH + H+ (R01520, EC 1.1.1.47). Catalysed by glucose 1-dehydrogenase: MWH26_10775.
  beta-D-Glucose <=> D-Glucono-1,5-lactone. beta-D-Glucose + NADP+ <=> D-Glucono-1,5-lactone + NADPH + H+ (R01521, EC 1.1.1.47). Catalysed by glucose 1-dehydrogenase: MWH26_10775.
  2-Deoxy-D-ribose 5-phosphate <=> D-Glyceraldehyde 3-phosphate. 2-Deoxy-D-ribose 5-phosphate <=> D-Glyceraldehyde 3-phosphate + Acetaldehyde (R01066, EC 4.1.2.4). Catalysed by deoxyribose-phosphate aldolase: deoC (MWH26_14635).
  D-Glucose => D-Glucono-1,5-lactone. D-Glucose + Ubiquinone <=> D-Glucono-1,5-lactone + Ubiquinol (R06620, EC 1.1.5.2). Catalysed by quinoprotein glucose dehydrogenase: MWH26_11990.

## Compounds on the reference map, across all species
Pyruvate; D-Glucose; D-Fructose 6-phosphate; D-Ribose 5-phosphate; D-Glyceraldehyde 3-phosphate; 5-Phospho-alpha-D-ribose 1-diphosphate; D-Ribose; 3-Phospho-D-glycerate; D-Glucono-1,5-lactone; D-Ribulose 5-phosphate; 2-Dehydro-3-deoxy-D-gluconate; beta-D-Glucose; D-Xylulose 5-phosphate; D-Gluconic acid; D-Glycerate; D-Erythrose 4-phosphate; 6-Phospho-D-gluconate; D-Fructose 1,6-bisphosphate; D-Glyceraldehyde; alpha-D-Ribose 1-phosphate; 2-Phospho-D-glycerate; alpha-D-Glucose 6-phosphate; 2-Deoxy-D-ribose 1-phosphate; 2-Deoxy-D-ribose 5-phosphate; D-Ribose 1,5-bisphosphate; beta-D-Glucose 6-phosphate; D-Ribulose 1,5-bisphosphate; 6-Phospho-2-dehydro-D-gluconate; D-Glucono-1,5-lactone 6-phosphate; Deoxyribose; Sedoheptulose; 2-Amino-2-deoxy-D-gluconate; 2-Dehydro-3-deoxy-6-phospho-D-gluconate; Sedoheptulose 7-phosphate; D-arabino-Hex-3-ulose 6-phosphate; 2-Keto-D-gluconic acid; D-Glucosaminate-6-phosphate

## Modules complete in this genome
  PRPP biosynthesis, ribose-5P => PRPP (M00005)
  Pentose phosphate pathway, non-oxidative phase, fructose-6P => ribose-5P (M00007)

## Related pathways
  Glycolysis / Gluconeogenesis; Pentose and glucuronate interconversions; Galactose metabolism; Purine metabolism; Pyrimidine metabolism; Histidine metabolism; Glyoxylate and dicarboxylate metabolism; Vitamin B6 metabolism
